A KEGG organism pathway
Organism: Shewanella aegiceratis (Prokaryotes > Bacteria > other Gammaproteobacteria > Shewanella)
Projected from a reference pathway through KEGG orthologs, so not all of it need apply to this organism.

[Genes]
- fliE (K0H80_06790): flagellar hook-basal body complex protein FliE [K02408]
- fliF (K0H80_06795): flagellar M-ring protein FliF [K02409]
- fliG (K0H80_06800): flagellar motor switch protein FliG [K02410]
- fliH (K0H80_06805): flagellar assembly protein FliH [K02411]
- fliI (K0H80_06810): flagellar protein export ATPase FliI [K02412; EC 7.4.2.8]
- fliJ (K0H80_06815): flagellar export protein FliJ [K02413]
- K0H80_06820: flagellar hook-length control protein FliK [K02414]
- fliL (K0H80_06825): flagellar basal body-associated protein FliL [K02415]
- fliL (K0H80_19165): flagellar basal body-associated protein FliL [K02415]
- fliM (K0H80_06830): flagellar motor switch protein FliM [K02416]
- fliN (K0H80_06835): flagellar motor switch protein FliN [K02417]
- fliO (K0H80_06840): flagellar biosynthetic protein FliO [K02418]
- fliP (K0H80_06845): flagellar type III secretion system pore protein FliP [K02419]
- fliQ (K0H80_06850): flagellar biosynthesis protein FliQ [K02420]
- fliR (K0H80_06855): flagellar type III secretion system protein FliR [K02421]
- flhA (K0H80_06865): flagellar biosynthesis protein FlhA [K02400]
- flhB (K0H80_06860): flagellar biosynthesis protein FlhB [K02401]
- flgA (K0H80_06675): flagellar basal body P-ring formation protein FlgA [K02386]
- flgB (K0H80_06690): flagellar basal body rod protein FlgB [K02387]
- flgC (K0H80_06695): flagellar basal body rod protein FlgC [K02388]
- flgD (K0H80_06700): flagellar hook assembly protein FlgD [K02389]
- flgE (K0H80_06705): flagellar hook protein FlgE [K02390]
- flgF (K0H80_06710): flagellar basal-body rod protein FlgF [K02391]
- flgG (K0H80_06715): flagellar basal-body rod protein FlgG [K02392]
- flgH (K0H80_06720): flagellar basal body L-ring protein FlgH [K02393]
- K0H80_06725: flagellar basal body P-ring protein FlgI [K02394]
- flgJ (K0H80_06730): flagellar assembly peptidoglycan hydrolase FlgJ [K02395]
- flgK (K0H80_06735): flagellar hook-associated protein FlgK [K02396]
- flgL (K0H80_06740): flagellar hook-associated protein FlgL [K02397]
- K0H80_06660: LPP20 family lipoprotein [K09860]
- K0H80_16770: SEL1-like repeat protein [K21217]
- K0H80_07720: OmpA family protein [K21218]
- K0H80_06745: flagellin FliC [K02406]
- K0H80_06750: flagellin FliC [K02406]
- fliD (K0H80_06760): flagellar filament capping protein FliD [K02407]
- fliS (K0H80_06770): flagellar export chaperone FliS [K02422]
- pomA (K0H80_14125): flagellar motor protein PomA [K02556]
- K0H80_14120: flagellar motor protein MotB [K02557]
- flgM (K0H80_06670): flagellar biosynthesis anti-sigma factor FlgM [K02398]
- K0H80_06665: flagellar protein FlgN [K02399]
- rpoD (K0H80_04965): RNA polymerase sigma factor RpoD [K03086]
- K0H80_06775: sigma-54-dependent Fis family transcriptional regulator [K10941]
- K0H80_16880: RNA polymerase factor sigma-54 [K03092]
- K0H80_06785: sigma-54 dependent transcriptional regulator [K10943]
- K0H80_06880: RNA polymerase sigma factor FliA [K02405]

Name of this pathway: Flagellar assembly - Shewanella aegiceratis
KEGG pathway saeg02040
Class: Cellular Processes > Cell motility
